Organism: Physcomitrium patens
Source: MapMan bin assignment (PLAZA 5.0)

Genes assigned to this bin (4):
Pp3c12_25430, Pp3c12_25460, Pp3c4_5680, Pp3c4_5690

MapMan bin: Photosynthesis > photophosphorylation > photosystem II > LHC-II complex > component LHCb4
Identifier: 1.1.1.1.2
Parent bin: Photosynthesis > photophosphorylation > photosystem II > LHC-II complex
